RNA degradation - Stieleria maiorica
KEGG pathway smam03018
Organism: Stieleria maiorica (Prokaryotes > Bacteria > Planctomycetota > Stieleria)
Projected from a reference pathway through KEGG orthologs, so not all of it need apply to this organism.
Class: Genetic Information Processing > Folding, sorting and degradation

Genes
* rne (Mal15_69690): Ribonuclease E [K08300; EC 3.1.26.12]
* eno (Mal15_27660): Enolase [K01689; EC 4.2.1.11]
* pnp (Mal15_60930): Polyribonucleotide nucleotidyltransferase [K00962; EC 2.7.7.8]
* rhlE_1 (Mal15_09910): ATP-dependent RNA helicase RhlE [K11927; EC 5.6.2.7]
* rnr (Mal15_66440): Ribonuclease R [K12573; EC 3.1.13.1]
* cshA (Mal15_40170): DEAD-box ATP-dependent RNA helicase CshA [K05592; EC 5.6.2.7]
* deaD (Mal15_00210): ATP-dependent RNA helicase DeaD [K05592; EC 5.6.2.7]
* recQ_1 (Mal15_33830): ATP-dependent DNA helicase RecQ [K03654; EC 5.6.2.4]
* recQ_2 (Mal15_36020): ATP-dependent DNA helicase RecQ [K03654; EC 5.6.2.4]
* recQ_3 (Mal15_43850): ATP-dependent DNA helicase RecQ [K03654; EC 5.6.2.4]
* recQ_4 (Mal15_57680): ATP-dependent DNA helicase RecQ [K03654; EC 5.6.2.4]
* Mal15_38980: hypothetical protein [K03628]
* Mal15_62470: hypothetical protein [K03628]
* rny (Mal15_10040): Ribonuclease Y [K18682; EC 3.1.-.-]
* dnaK_4 (Mal15_21080): Chaperone protein DnaK [K04043]
* dnaK_3 (Mal15_10700): Chaperone protein DnaK [K04043]
* groL_2 (Mal15_14190): 60 kDa chaperonin [K04077; EC 5.6.1.7]
* groL_3 (Mal15_32370): 60 kDa chaperonin [K04077; EC 5.6.1.7]
* groL_4 (Mal15_60840): 60 kDa chaperonin [K04077; EC 5.6.1.7]
* groL_5 (Mal15_60860): 60 kDa chaperonin [K04077; EC 5.6.1.7]
* groL_1 (Mal15_09480): 60 kDa chaperonin [K04077; EC 5.6.1.7]
* ppk (Mal15_07460): Polyphosphate kinase [K00937; EC 2.7.4.1]
* Mal15_58340: Polyphosphate kinase 2 (PPK2) [K22468; EC 2.7.4.34]
* Mal15_39940: tRNA nucleotidyltransferase/poly(A) polymerase [K00970; EC 2.7.7.19]
